Pathway: Acarbose and validamycin biosynthesis - Acidithiobacillus ferrianus
KEGG pathway afh00525
Organism: Acidithiobacillus ferrianus (Prokaryotes > Bacteria > other Pseudomonadota > Acidithiobacillus)
Genes are placed on KEGG's reference pathway by orthology. The organism may not use every step.
Only part of this genome's gene assignments is listed here.
Class: Metabolism > Biosynthesis of other secondary metabolites

Reactions:
D-Glucose 1-phosphate => dTDP-glucose. dTTP + D-Glucose 1-phosphate <=> Diphosphate + dTDP-glucose (R02328, EC 2.7.7.24). Catalysed by glucose-1-phosphate thymidylyltransferase: rfbA (GL267_003725).
dTDP-glucose => dTDP-4-oxo-6-deoxy-D-glucose. dTDP-glucose <=> dTDP-4-oxo-6-deoxy-D-glucose + H2O (R06513, EC 4.2.1.46). Catalysed by dTDP-glucose 4,6-dehydratase: rfbB (GL267_003700).
